GMP biosynthesis via salvage pathway in Thioclava atlantica

Class: Purine metabolism. Proteins placed by automatic annotation (unreviewed entries).

Sub-pathway: GMP from guanine
Step 1 of 1: hypoxanthine phosphoribosyltransferase (EC 2.4.2.8); xanthine phosphoribosyltransferase (EC 2.4.2.22). Genes: gpt (DW2_17115, A0A085TS62)
  GMP + diphosphate = guanine + 5-phospho-alpha-D-ribose 1-diphosphate [RHEA:25424]
  IMP + diphosphate = hypoxanthine + 5-phospho-alpha-D-ribose 1-diphosphate [RHEA:17973]
  XMP + diphosphate = xanthine + 5-phospho-alpha-D-ribose 1-diphosphate [RHEA:10800]
